A KEGG organism pathway
Organism: Roseomonas fluvialis (Prokaryotes > Bacteria > Alphaproteobacteria > Roseomonas)
Projected from a reference pathway through KEGG orthologs, so not all of it need apply to this organism.
Only part of this genome's gene assignments is listed here.

Reaction sequence 1 (genes listed for only part of it)
Step 1: Malonyl-[acyl-carrier protein] => Malonyl-[acp] methyl ester. Reaction R09543.
Step 2: Malonyl-[acp] methyl ester => 3-Ketoglutaryl-[acp] methyl ester. Malonyl-[acp] methyl ester + Malonyl-[acyl-carrier protein] <=> 3-Ketoglutaryl-[acp] methyl ester + CO2 + Acyl-carrier protein (R10115, EC 2.3.1.179, 2.3.1.41). Catalysed by 3-oxoacyl-[acyl-carrier-protein] synthase I: fabF_1 (Rmf_05010); 3-oxoacyl-[acyl-carrier-protein] synthase II: Rmf_45070, fabF_2 (Rmf_45080).
Step 3: 3-Ketoglutaryl-[acp] methyl ester => 3-Hydroxyglutaryl-[acp] methyl ester. 3-Ketoglutaryl-[acp] methyl ester + NADPH + H+ <=> 3-Hydroxyglutaryl-[acp] methyl ester + NADP+ (R10116, EC 1.1.1.100). Catalysed by 3-oxoacyl-[acyl-carrier protein] reductase: fabG_1 (Rmf_03020), fabG_2 (Rmf_04980), Rmf_09580, fabG_3 (Rmf_12780), Rmf_13000, fabG_4 (Rmf_13380), Rmf_14070, Rmf_17480, Rmf_18000, fabG_6 (Rmf_25790), fabG_7 (Rmf_37550), fabG_8 (Rmf_48720).
Step 4: 3-Hydroxyglutaryl-[acp] methyl ester => Enoylglutaryl-[acp] methyl ester. 3-Hydroxyglutaryl-[acp] methyl ester <=> Enoylglutaryl-[acp] methyl ester + H2O (R10117, EC 4.2.1.59). Catalysed by 3-hydroxyacyl-[acyl-carrier-protein] dehydratase: fabZ (Rmf_32690), Rmf_45090.
Step 5: Enoylglutaryl-[acp] methyl ester => Glutaryl-[acp] methyl ester. Enoylglutaryl-[acp] methyl ester + NADPH + H+ <=> Glutaryl-[acp] methyl ester + NADP+ (R10118, EC 1.3.1.10). Catalysed by enoyl-[acyl-carrier protein] reductase I: fabI-2 (Rmf_09060), Rmf_25550.
Step 6: Glutaryl-[acp] methyl ester => 3-Ketopimeloyl-[acp] methyl ester. Glutaryl-[acp] methyl ester + Malonyl-[acyl-carrier protein] <=> 3-Ketopimeloyl-[acp] methyl ester + CO2 + Acyl-carrier protein (R10119, EC 2.3.1.179, 2.3.1.41). Catalysed by 3-oxoacyl-[acyl-carrier-protein] synthase I: fabF_1; 3-oxoacyl-[acyl-carrier-protein] synthase II: Rmf_45070, fabF_2.
Step 7: 3-Ketopimeloyl-[acp] methyl ester => 3-Hydroxypimeloyl-[acp] methyl ester. 3-Ketopimeloyl-[acp] methyl ester + NADPH + H+ <=> 3-Hydroxypimeloyl-[acp] methyl ester + NADP+ (R10120, EC 1.1.1.100). Catalysed by 3-oxoacyl-[acyl-carrier protein] reductase: fabG_1, fabG_2, Rmf_09580, fabG_3, Rmf_13000, fabG_4, Rmf_14070, Rmf_17480, Rmf_18000, fabG_6, fabG_7, fabG_8.
Step 8: 3-Hydroxypimeloyl-[acp] methyl ester => Enoylpimeloyl-[acp] methyl ester. 3-Hydroxypimeloyl-[acp] methyl ester <=> Enoylpimeloyl-[acp] methyl ester + H2O (R10121, EC 4.2.1.59). Catalysed by 3-hydroxyacyl-[acyl-carrier-protein] dehydratase: fabZ, Rmf_45090.
Step 9: Enoylpimeloyl-[acp] methyl ester => Pimeloyl-[acyl-carrier protein] methyl ester. Enoylpimeloyl-[acp] methyl ester + NADPH + H+ <=> Pimeloyl-[acyl-carrier protein] methyl ester + NADP+ (R10122, EC 1.3.1.10). Catalysed by enoyl-[acyl-carrier protein] reductase I: fabI-2, Rmf_25550.
Step 10: Pimeloyl-[acyl-carrier protein] methyl ester => Pimeloyl-[acyl-carrier protein]. Reaction R09725.

Further reactions
- Biotin => Biotinyl-5'-AMP. ATP + Biotin <=> Diphosphate + Biotinyl-5'-AMP (R01074, EC 6.3.4.15). Catalysed by BirA family transcriptional regulator, biotin operon repressor / biotin---[acetyl-CoA-carboxylase] ligase: Rmf_25010.
- Biotinyl-5'-AMP => Holo-[carboxylase]. Biotinyl-5'-AMP + Apo-[carboxylase] <=> AMP + Holo-[carboxylase] (R05145, EC 6.3.4.15). Catalysed by BirA family transcriptional regulator, biotin operon repressor / biotin---[acetyl-CoA-carboxylase] ligase: Rmf_25010.
- Biotin sulfoxide => Biotin. Biotin sulfoxide + NADPH + H+ <=> Biotin + NADP+ + H2O (R10127, EC 1.-.-.-). Catalysed by biotin/methionine sulfoxide reductase: Rmf_11590, bisC (Rmf_14560).

This pathway is Biotin metabolism - Roseomonas fluvialis.
KEGG pathway rfl00780
Class: Metabolism > Metabolism of cofactors and vitamins
